Lipid metabolism > lipid degradation > phospholipase activities > phospholipase A1 activities > phosphatidylglycerol lipase (PLIP1)
Quercus lobata, MapMan bin assignment (PLAZA 5.0)

Identifier: 5.7.2.1.3
Parent bin: Lipid metabolism > lipid degradation > phospholipase activities > phospholipase A1 activities

Genes assigned to this bin (2):
- LOC115971729 (alpha/beta-Hydrolases superfamily protein)
- QL04p056579
